Organism: Mycolicibacterium agri. Proteins placed by automatic annotation (unreviewed entries).

Sub-pathway: 2-oxobutanoate from L-threonine
Step 1 of 1: threonine ammonia-lyase (EC 4.3.1.19). Genes: ilvA (CQY20_18195, A0A2A7MYQ5)
  L-threonine = 2-oxobutanoate + NH4(+) [RHEA:22108]

Sub-pathway: L-isoleucine from 2-oxobutanoate
Step 1 of 4: acetolactate synthase (EC 2.2.1.6). Genes: CQY20_32215 (A0A2A7MNB6), CQY20_25830 (A0A2A7MTA5), iolD (CQY20_22320, A0A2A7MUD3), CQY20_20950 (A0A2A7MVJ1), CQY20_18335 (A0A2A7MYC6), CQY20_16215 (A0A2A7N009), xsc (CQY20_16000, A0A2A7N126), CQY20_14280 (A0A2A7N232), CQY20_14055 (A0A2A7N2P2), CQY20_12975 (A0A2A7N403), gcl (CQY20_06880, A0A2A7N9Z9), CQY20_04375 (A0A2A7NCM7), CQY20_03595 (A0A2A7NDG1), CQY20_03590 (A0A2A7NDX2)
  2 pyruvate + H(+) = (2S)-2-acetolactate + CO2 [RHEA:25249]
Step 2 of 4: ketol-acid reductoisomerase (NADP(+)) (EC 1.1.1.86); ketol-acid reductoisomerase [NAD(P)(+)] (EC 1.1.1.383). Genes: ilvC (CQY20_22140, A0A2A7MUN9), ilvC (CQY20_03600, A0A2A7ND67)
  (2R)-2,3-dihydroxy-3-methylbutanoate + NADP(+) = (2S)-2-acetolactate + NADPH + H(+) [RHEA:22068]
  (2R,3R)-2,3-dihydroxy-3-methylpentanoate + NADP(+) = (S)-2-ethyl-2-hydroxy-3-oxobutanoate + NADPH + H(+) [RHEA:13493]
Step 3 of 4: dihydroxy-acid dehydratase (EC 4.2.1.9). Genes: ilvD (CQY20_11765, A0A2A7N571)
  (2R,3R)-2,3-dihydroxy-3-methylpentanoate = (S)-3-methyl-2-oxopentanoate + H2O [RHEA:27694]
  (2R)-2,3-dihydroxy-3-methylbutanoate = 3-methyl-2-oxobutanoate + H2O [RHEA:24809]
Step 4 of 4: branched-chain-amino-acid transaminase (EC 2.6.1.42). Genes: CQY20_24630 (A0A2A7MSD1)
  L-isoleucine + 2-oxoglutarate = (S)-3-methyl-2-oxopentanoate + L-glutamate [RHEA:24801]
  L-leucine + 2-oxoglutarate = 4-methyl-2-oxopentanoate + L-glutamate [RHEA:18321]
  L-valine + 2-oxoglutarate = 3-methyl-2-oxobutanoate + L-glutamate [RHEA:24813]

Pathway: L-isoleucine biosynthesis (amino-acid biosynthesis) in Mycolicibacterium agri.
